Organism: Mycoplana dimorpha. Proteins placed by automatic annotation (unreviewed entries).

Sub-pathway: glycine from L-threonine
Step 1 of 2: L-threonine 3-dehydrogenase (EC 1.1.1.103). Genes: tdh (C7449_10720, A0A2T5B0V0)
  L-threonine + NAD(+) = (2S)-2-amino-3-oxobutanoate + NADH + H(+) [RHEA:13161]
Step 2 of 2: glycine C-acetyltransferase (EC 2.3.1.29). Genes: kbl (C7449_109118, A0A2T5AXU5), kbl (C7449_10721, A0A2T5B0V6)
  glycine + acetyl-CoA = (2S)-2-amino-3-oxobutanoate + CoA [RHEA:20736]

Pathway: L-threonine degradation via oxydo-reductase pathway (amino-acid degradation) in Mycoplana dimorpha.
